Organism: Glycine max
Source: MapMan bin assignment (PLAZA 5.0)

Genes assigned to this bin (2):
- LOC100819304 (enoyl-CoA hydratase 2, peroxisomal)
- LOC100780490 (enoyl-CoA hydratase 2, peroxisomal-like)

MapMan bin: Lipid metabolism > lipid degradation > fatty acid degradation > alternative beta-oxidation > monofunctional enoyl-CoA hydratase
Identifier: 5.7.3.3.1
Parent bin: Lipid metabolism > lipid degradation > fatty acid degradation > alternative beta-oxidation
